UMP biosynthesis via salvage pathway in Clostridium fessum

Class: Pyrimidine metabolism. Proteins placed by automatic annotation (unreviewed entries).

Sub-pathway: UMP from uridine
Step 1 of 1: uridine/cytidine kinase (EC 2.7.1.48). Genes: C7U56_00625 (A0A2T3FT87)
  cytidine + ATP = CMP + ADP + H(+) [RHEA:24674]
  uridine + ATP = UMP + ADP + H(+) [RHEA:16825]

Sub-pathway: uracil from uridine (phosphorylase route)
Step 1 of 1: uridine phosphorylase (EC 2.4.2.3); pyrimidine-nucleoside phosphorylase (EC 2.4.2.2). Genes: udp (C7U56_03675, A0A2T3FUU8)
  uridine + phosphate = alpha-D-ribose 1-phosphate + uracil [RHEA:24388]

Sub-pathway: UMP from uracil
Step 1 of 1: uracil phosphoribosyltransferase (EC 2.4.2.9). Genes: upp (C7U56_02360, A0A2T3FU74)
  UMP + diphosphate = 5-phospho-alpha-D-ribose 1-diphosphate + uracil [RHEA:13017]
